Citric Acid Cycle in Bifidobacterium magnum LMG 11591
Subsystem of EMBL GEMs Bifidobacterium magnum LMG 11591, a genome-scale metabolic model of Bifidobacterium magnum LMG 11591. It holds 7 reactions and 7 genes.
The model file names no subsystems; reactions are grouped by the subsystem or pathway that their identifiers have in BiGG, VMH, KEGG or MetaCyc, so a group may be only a fragment of its pathway.

- Fumarate + H2O <=> L-Malate in the cytosol. Fumarase (EC 4.2.1.2), no gene assigned.
- L-Malate + NAD+ <=> H+ + NADH + Oxaloacetate in the cytosol. Malate dehydrogenase (EC 1.1.1.37), encoded by WP_022859582.1.
- Acetyl-CoA + H2O + Oxaloacetate => Citrate + CoA + H+ in the cytosol. Citrate synthase (EC 2.3.3.3), encoded by WP_026501974.1.
- Citrate <=> Isocitrate in the cytosol. Aconitase (EC 4.2.1.3), encoded by WP_022859088.1.
- Isocitrate + NADP+ <=> 2-Oxoglutarate + CO2 + NADPH in the cytosol. Isocitrate dehydrogenase (NADP) (EC 1.1.1.42), encoded by WP_022859484.1.
- FADH2 + Fumarate => FAD + Succinate in the cytosol. Succinate dehydrogenase (EC 1.3.5.1), encoded by WP_022860413.1.
- ATP + CoA + Succinate <=> ADP + Phosphate + Succinyl-CoA in the cytosol. Succinyl-CoA synthetase (ADP-forming) (EC 6.2.1.5), encoded by WP_022859448.1 and WP_022859449.1.